Tetrahydrofolate biosynthesis in Mycetohabitans endofungorum

Class: Cofactor biosynthesis. Proteins placed by automatic annotation (unreviewed entries).

Sub-pathway: 7,8-dihydrofolate from 2-amino-4-hydroxy-6-hydroxymethyl-7,8-dihydropteridine diphosphate and 4-aminobenzoate
Step 1 of 2: dihydropteroate synthase (EC 2.5.1.15). Genes: B0O95_101297 (A0A2P5KER6)
  (7,8-dihydropterin-6-yl)methyl diphosphate + 4-aminobenzoate = 7,8-dihydropteroate + diphosphate [RHEA:19949]
Step 2 of 2: tetrahydrofolate synthase (EC 6.3.2.17); dihydrofolate synthase (EC 6.3.2.12). Genes: B0O95_110109 (A0A2P5K8W6)
  (6S)-5,6,7,8-tetrahydrofolyl-(gamma-L-Glu)(n) + L-glutamate + ATP = (6S)-5,6,7,8-tetrahydrofolyl-(gamma-L-Glu)(n+1) + ADP + phosphate + H(+) [RHEA:10580]
  7,8-dihydropteroate + L-glutamate + ATP = 7,8-dihydrofolate + ADP + phosphate + H(+) [RHEA:23584]
  10-formyltetrahydrofolyl-(gamma-L-Glu)(n) + L-glutamate + ATP = 10-formyltetrahydrofolyl-(gamma-L-Glu)(n+1) + ADP + phosphate + H(+) [RHEA:51904]
  (6R)-5,10-methylenetetrahydrofolyl-(gamma-L-Glu)(n) + L-glutamate + ATP = (6R)-5,10-methylenetetrahydrofolyl-(gamma-L-Glu)(n+1) + ADP + phosphate + H(+) [RHEA:51912]

Sub-pathway: 5,6,7,8-tetrahydrofolate from 7,8-dihydrofolate
Step 1 of 1: dihydrofolate reductase (EC 1.5.1.3). Genes: B0O95_101209 (A0A2P5KEK1)
  (6S)-5,6,7,8-tetrahydrofolate + NADP(+) = 7,8-dihydrofolate + NADPH + H(+) [RHEA:15009]

Not placed at a step:
Other members. Genes: B0O95_108132 (A0A2P5K9R9)
